Organism: Homo sapiens

Components:
1. DCAF8L2 (DDB1- and CUL4-associated factor 8-like protein 2, UniProt P0C7V8)
2. CUL4A (Cullin-4A, UniProt Q13619)
3. CUL4B (Cullin-4B, UniProt Q13620)
4. DDB1 (DNA damage-binding protein 1, UniProt Q16531)
5. BRWD3 (Bromodomain and WD repeat-containing protein 3, UniProt Q6RI45)
6. CRBN (Protein cereblon, UniProt Q96SW2)

hu.MAP: huMAP3_02229.1
Evidence: machine learning method evidence used in automatic assertion (ECO:0008004)

Complex: Predicted complex BRWD3-CRBN-CUL4A-CUL4B and others
Complex Portal accession: CPX-11430